AMP biosynthesis via de novo pathway in Paraburkholderia dioscoreae

Class: Purine metabolism. Proteins placed by automatic annotation (unreviewed entries).

Sub-pathway: AMP from IMP
Step 1 of 2: adenylosuccinate synthase (EC 6.3.4.4). Genes: purA (PDMSB3_2814, A0A5Q4Z295)
  IMP + L-aspartate + GTP = N(6)-(1,2-dicarboxyethyl)-AMP + GDP + phosphate + 2 H(+) [RHEA:15753]
Step 2 of 2: adenylosuccinate lyase (EC 4.3.2.2). Genes: purB (PDMSB3_3778, A0A5Q4ZGJ4)
  N(6)-(1,2-dicarboxyethyl)-AMP = fumarate + AMP [RHEA:16853]
  (2S)-2-[5-amino-1-(5-phospho-beta-D-ribosyl)imidazole-4-carboxamido]succinate = 5-amino-1-(5-phospho-beta-D-ribosyl)imidazole-4-carboxamide + fumarate [RHEA:23920]
